Organism: Oryza sativa Japonica Group

Ligands in cell-cell communication lists:
Os02g0740700: listed by PlantPhoneDB; from orthologs
Q67VB1: listed by PlantPhoneDB; from orthologs

Receptor: Q0JED1